RNA processing > pre-mRNA splicing > spliceosome-associated non-snRNP factor activities > splicing factor (SCL28/30/33)
Cardamine hirsuta, MapMan bin assignment (PLAZA 5.0)

Identifier: 16.2.6.2
Parent bin: RNA processing > pre-mRNA splicing > spliceosome-associated non-snRNP factor activities

Genes assigned to this bin (3):
- CARHR165480
- CARHR194190
- CARHR086530
